Glycine biosynthesis in Kribbella amoyensis

Class: Amino-acid biosynthesis. Proteins placed by automatic annotation (unreviewed entries).

Sub-pathway: glycine from L-serine
Step 1 of 1: glycine hydroxymethyltransferase (EC 2.1.2.1). Genes: glyA (FB561_5513, A0A561BZI6)
  (6R)-5,10-methylene-5,6,7,8-tetrahydrofolate + glycine + H2O = (6S)-5,6,7,8-tetrahydrofolate + L-serine [RHEA:15481]
